METTL5: predicted functional interactions
Reactome functional interaction network. Organism: Homo sapiens.

- METTL5 has a predicted functional interaction (classifier score) with THUMPD3 (0.94), TRMT112 (0.94).